Organism: Arthrobacter alpinus. Proteins placed by automatic annotation (unreviewed entries).

Sub-pathway: UDP-N-acetyl-alpha-D-glucosamine from N-acetyl-alpha-D-glucosamine 1-phosphate
Step 1 of 1: UDP-N-acetylglucosamine diphosphorylase (EC 2.7.7.23); glucosamine-1-phosphate N-acetyltransferase (EC 2.3.1.157). Genes: glmU (AOC05_02715, A0A0M5LWZ8)
  N-acetyl-alpha-D-glucosamine 1-phosphate + UTP + H(+) = UDP-N-acetyl-alpha-D-glucosamine + diphosphate [RHEA:13509]
  alpha-D-glucosamine 1-phosphate + acetyl-CoA = N-acetyl-alpha-D-glucosamine 1-phosphate + CoA + H(+) [RHEA:13725]

Pathway: UDP-N-acetyl-alpha-D-glucosamine biosynthesis (nucleotide-sugar biosynthesis) in Arthrobacter alpinus.
